Arabinogalactan biosynthesis - Mycobacterium - Allomeiothermus silvanus
KEGG pathway msv00572
Organism: Allomeiothermus silvanus (Prokaryotes > Bacteria > Deinococcota > Allomeiothermus)
Derived from the reference map by orthology, which does not show that the pathway is active here.
Class: Metabolism > Glycan biosynthesis and metabolism

[Galactofuranan biosynthesis, decaprenyl phosphate + UDP-GlcNAc (+ dTDP-Rha/UDP-Galf) => GL-5 (module M00888, partly present)]
1. Decaprenol phosphate + UDP-N-acetyl-D-glucosamine => GlcNAc-pyrophosphoryldecaprenol. UDP-N-acetyl-D-glucosamine + Decaprenol phosphate <=> UMP + GlcNAc-pyrophosphoryldecaprenol (R12075, EC 2.7.8.35). Catalysed by UDP-GlcNAc:undecaprenyl-phosphate/decaprenyl-phosphate GlcNAc-1-phosphate transferase: Mesil_2516.
2. GlcNAc-pyrophosphoryldecaprenol + dTDP-L-rhamnose => Rhamnosyl-N-acetyl-glucosaminyl-decaprenyl diphosphate. Reaction R12077. No gene is listed for this step.
3. Rhamnosyl-N-acetyl-glucosaminyl-decaprenyl diphosphate + UDP-alpha-D-galactofuranose => Glycolipid 3. UDP-alpha-D-galactofuranose + Rhamnosyl-N-acetyl-glucosaminyl-decaprenyl diphosphate <=> UDP + Glycolipid 3 (R12078, EC 2.4.1.287). Catalysed by rhamnopyranosyl-N-acetylglucosaminyl-diphospho-decaprenol beta-1,3/1,4-galactofuranosyltransferase: Mesil_2743.
4. Glycolipid 3 => Glycolipid 4. UDP-alpha-D-galactofuranose + Glycolipid 3 <=> UDP + Glycolipid 4 (R12079, EC 2.4.1.287). Catalysed by rhamnopyranosyl-N-acetylglucosaminyl-diphospho-decaprenol beta-1,3/1,4-galactofuranosyltransferase: Mesil_2743.
5. Glycolipid 4 => Glycolipid 5. Reaction R12080. No gene is listed for this step.
